# Biosynthesis of various plant secondary metabolites - Scheffersomyces stipitis
KEGG pathway pic00999
Organism: Scheffersomyces stipitis (Eukaryotes > Fungi > Ascomycetes > Pichiomycetes)
Derived from the reference map by orthology, which does not show that the pathway is active here.
Class: Metabolism > Biosynthesis of other secondary metabolites

## Reactions
* L-Methionine => S-Adenosyl-L-methionine. Orthophosphate + Diphosphate + S-Adenosyl-L-methionine <=> ATP + L-Methionine + H2O (R00177, EC 2.5.1.6). Catalysed by S-adenosylmethionine synthetase: SAM2 (PICST_65158).
* cis-beta-D-Glucosyl-2-hydroxycinnamate => cis-2-Hydroxycinnamate. cis-beta-D-Glucosyl-2-hydroxycinnamate + H2O <=> cis-2-Hydroxycinnamate + D-Glucose (R04998, EC 3.2.1.21). Catalysed by beta-glucosidase: BGL1 (PICST_1541), BGL5 (PICST_34123), BGL4 (PICST_37797), BGL2 (PICST_41452), BGL6 (PICST_51227), BGL3 (PICST_61725), BGL7 (PICST_65767).
* 3-Dehydroshikimate => 3,5-Dehydroshikimate. 3-Dehydroshikimate + NADP+ <=> 3,5-Dehydroshikimate + NADPH + H+ (R12885, EC 1.1.1.25). Catalysed by pentafunctional AROM polypeptide: PICST_89141.
